A KEGG organism pathway
Organism: Petrocella atlantisensis (Prokaryotes > Bacteria > Clostridia > Petrocella)
The steps and any description are KEGG's general ones. This genome's genes are matched to them by orthology.

Reaction sequence 1 (genes listed for only part of it):
Step 1: L-Aspartate => 4-Phospho-L-aspartate. ATP + L-Aspartate <=> ADP + 4-Phospho-L-aspartate (R00480, EC 2.7.2.4). Catalysed by aspartate kinase: dapG (PATL70BA_0414), lysCA (PATL70BA_1009).
Step 2: 4-Phospho-L-aspartate => L-Aspartate 4-semialdehyde. L-Aspartate 4-semialdehyde + Orthophosphate + NADP+ <=> 4-Phospho-L-aspartate + NADPH + H+ (R02291, EC 1.2.1.11). Catalysed by aspartate-semialdehyde dehydrogenase: asd (PATL70BA_3145).
Step 3: L-Aspartate 4-semialdehyde <=> L-Homoserine. L-Homoserine + NAD+ <=> L-Aspartate 4-semialdehyde + NADH + H+ (R01773, EC 1.1.1.3). Catalysed by homoserine dehydrogenase: PATL70BA_1011. Alternatively: L-Homoserine + NADP+ <=> L-Aspartate 4-semialdehyde + NADPH + H+ (R01775, EC 1.1.1.3). Catalysed by homoserine dehydrogenase: PATL70BA_1011.
Step 4: L-Homoserine <=> O-Succinyl-L-homoserine. Succinyl-CoA + L-Homoserine <=> CoA + O-Succinyl-L-homoserine (R01777, EC 2.3.1.46). Catalysed by homoserine O-succinyltransferase/O-acetyltransferase: metAA (PATL70BA_2965).
Step 5: O-Succinyl-L-homoserine => L-Cystathionine. O-Succinyl-L-homoserine + L-Cysteine <=> L-Cystathionine + Succinate (R03260, EC 2.5.1.48). Catalysed by cystathionine gamma-synthase: metB (PATL70BA_2049).
Step 6: From the product of step 3: L-Homoserine => O-Phospho-L-homoserine. Reaction R01771. No gene is listed for this step.
Step 7: O-Phospho-L-homoserine => L-Cystathionine. Reaction R13363. No gene is listed for this step.
Step 8: L-Cystathionine => L-Homocysteine. L-Cystathionine + H2O <=> L-Homocysteine + Ammonia + Pyruvate (R01286, EC 4.4.1.13). Catalysed by cysteine-S-conjugate beta-lyase: patB (PATL70BA_2050).
Step 9: L-Homocysteine => L-Methionine. 5-Methyltetrahydrofolate + L-Homocysteine <=> Tetrahydrofolate + L-Methionine (R00946, EC 2.1.1.13). Catalysed by 5-methyltetrahydrofolate--homocysteine methyltransferase: metH (PATL70BA_2277); methionine synthase / methylenetetrahydrofolate reductase (NADH): PATL70BA_0513.

Reaction sequence 2:
Step 1: L-Serine <=> O-Acetyl-L-serine. L-Serine + Acetyl-CoA <=> O-Acetyl-L-serine + CoA (R00586, EC 2.3.1.30). Catalysed by serine O-acetyltransferase: cysE (PATL70BA_0946).
Step 2: O-Acetyl-L-serine + Hydrogen sulfide => L-Cysteine. O-Acetyl-L-serine + Hydrogen sulfide <=> L-Cysteine + Acetate (R00897, EC 2.5.1.47). Catalysed by cysteine synthase: cysK (PATL70BA_0417).

Reaction sequence 3 (genes listed for only part of it):
Step 1: L-Methionine => S-Adenosyl-L-methionine. Orthophosphate + Diphosphate + S-Adenosyl-L-methionine <=> ATP + L-Methionine + H2O (R00177, EC 2.5.1.6). Catalysed by S-adenosylmethionine synthetase: metK (PATL70BA_2623).
Step 2: S-Adenosyl-L-methionine => S-Adenosyl-L-homocysteine. Reaction R10404. No gene is listed for this step.
Step 3: S-Adenosyl-L-homocysteine => S-Ribosyl-L-homocysteine. S-Adenosyl-L-homocysteine + H2O <=> S-Ribosyl-L-homocysteine + Adenine (R00194, EC 3.2.2.9). Catalysed by adenosylhomocysteine nucleosidase: mtnN (PATL70BA_1776).
Step 4: S-Ribosyl-L-homocysteine => L-Homocysteine. S-Ribosyl-L-homocysteine <=> (S)-4,5-Dihydroxypentane-2,3-dione + L-Homocysteine (R01291, EC 4.4.1.21). Catalysed by S-ribosylhomocysteine lyase: luxS (PATL70BA_0645).
Step 5: L-Homocysteine => L-Cystathionine. Reaction R10305. No gene is listed for this step.
Step 6: L-Cystathionine <=> L-Cysteine. Reaction R01001. No gene is listed for this step.

Further reactions:
* 5'-Methylthioadenosine => 5-Methylthio-D-ribose. 5'-Methylthioadenosine + H2O <=> Adenine + 5-Methylthio-D-ribose (R01401, EC 3.2.2.9). Catalysed by adenosylhomocysteine nucleosidase: mtnN.
* 5'-Methylthioadenosine => S-Methyl-5-thio-D-ribose 1-phosphate. 5'-Methylthioadenosine + Orthophosphate <=> Adenine + S-Methyl-5-thio-D-ribose 1-phosphate (R01402, EC 2.4.2.28). Catalysed by purine-nucleoside/S-methyl-5'-thioadenosine phosphorylase / adenosine deaminase: PATL70BA_0070.
* Methanethiol => L-Methionine. O-Acetyl-L-homoserine + Methanethiol <=> L-Methionine + Acetate (R00651, EC 2.5.1.49). Catalysed by O-acetylhomoserine (thiol)-lyase: PATL70BA_1831.
* L-Homoserine => O-Acetyl-L-homoserine. Acetyl-CoA + L-Homoserine <=> CoA + O-Acetyl-L-homoserine (R01776, EC 2.3.1.31). Catalysed by homoserine O-succinyltransferase/O-acetyltransferase: metAA.
* O-Acetyl-L-homoserine => L-Homocysteine. O-Acetyl-L-homoserine + Hydrogen sulfide <=> L-Homocysteine + Acetate (R01287, EC 2.5.1.49). Catalysed by O-acetylhomoserine (thiol)-lyase: PATL70BA_1831.
* O-Acetyl-L-homoserine => L-Homocysteine. O-Acetyl-L-homoserine + Thiosulfate + Thioredoxin + H+ <=> L-Homocysteine + Sulfite + Thioredoxin disulfide + Acetate (R02026). Catalysed by cystathionine gamma-synthase: metB; O-acetylhomoserine (thiol)-lyase: PATL70BA_1831.
* O-Acetyl-L-homoserine => L-Cystathionine. O-Acetyl-L-homoserine + L-Cysteine <=> L-Cystathionine + Acetate (R03217, EC 2.5.1.48). Catalysed by cystathionine gamma-synthase: metB.
* O-Succinyl-L-homoserine => 2-Oxobutanoate. O-Succinyl-L-homoserine + H2O <=> 2-Oxobutanoate + Succinate + Ammonia (R00999, EC 2.5.1.48). Catalysed by cystathionine gamma-synthase: metB.
* 2-Oxobutanoate <=> (S)-2-Aminobutanoate. (S)-2-Aminobutanoate + 2-Oxoglutarate <=> 2-Oxobutanoate + L-Glutamate (R10991, EC 2.6.1.42). Catalysed by branched-chain amino acid aminotransferase: ilvE (PATL70BA_1049), ilvK (PATL70BA_2871).
* O-Succinyl-L-homoserine => L-Homocysteine. O-Succinyl-L-homoserine + Hydrogen sulfide <=> L-Homocysteine + Succinate (R01288, EC 2.5.1.48). Catalysed by cystathionine gamma-synthase: metB.
* L-Cysteine <=> Pyruvate. L-Cysteine + H2O <=> Hydrogen sulfide + Pyruvate + Ammonia (R00782, EC 4.4.1.13). Catalysed by cysteine-S-conjugate beta-lyase: patB.
* Mercaptopyruvate => 3-Mercaptolactate. 3-Mercaptolactate + NAD+ <=> Mercaptopyruvate + NADH + H+ (R03104, EC 1.1.1.27). Catalysed by L-lactate dehydrogenase: ldh (PATL70BA_2227).
* Mercaptopyruvate => Pyruvate. Mercaptopyruvate + Thioredoxin <=> Hydrogen sulfide + Pyruvate + Thioredoxin disulfide (R03105, EC 2.8.1.2). Catalysed by thiosulfate/3-mercaptopyruvate sulfurtransferase: PATL70BA_1067, PATL70BA_3174.
* L-Cysteine <=> D-Cysteine (R00903, EC 5.1.1.10). Catalysed by amino-acid racemase: ygeA (PATL70BA_0781).
* L-Cystine => Thiocysteine. L-Cystine + H2O <=> Pyruvate + Ammonia + Thiocysteine (R02408, EC 4.4.1.13). Catalysed by cysteine-S-conjugate beta-lyase: patB.
* L-Serine => Dehydroalanine. L-Serine <=> Dehydroalanine + H2O (R00590, EC 4.3.1.17). Catalysed by L-serine dehydratase: sdhB (PATL70BA_1535), sdaAA (PATL70BA_1536).
* O-Phospho-L-serine <=> 3-Phosphonooxypyruvate. O-Phospho-L-serine + 2-Oxoglutarate <=> 3-Phosphonooxypyruvate + L-Glutamate (R04173, EC 2.6.1.52). Catalysed by phosphoserine aminotransferase: serC (PATL70BA_3154).
* 3-Phosphonooxypyruvate <=> 3-Phospho-D-glycerate. 3-Phospho-D-glycerate + NAD+ <=> 3-Phosphonooxypyruvate + NADH + H+ (R01513, EC 1.1.1.95). Catalysed by D-3-phosphoglycerate dehydrogenase / 2-oxoglutarate reductase: PATL70BA_3155.
* O-Phospho-L-serine => L-Cysteine. O-Phospho-L-serine + Hydrogen sulfide <=> L-Cysteine + Orthophosphate (R07274, EC 2.5.1.47). Catalysed by cysteine synthase: cysK.
* L-Methionine S-oxide => L-Methionine. L-Methionine + Thioredoxin disulfide + H2O <=> L-Methionine S-oxide + Thioredoxin (R02025, EC 1.8.4.14). Catalysed by L-methionine (R)-S-oxide reductase: msrC (PATL70BA_0600).

Name of this pathway: Cysteine and methionine metabolism - Petrocella atlantisensis
KEGG pathway cbar00270
Class: Metabolism > Amino acid metabolism

Modules complete in this genome:
* Cysteine biosynthesis, serine => cysteine (M00021)
* Methionine biosynthesis, aspartate => homoserine => methionine (M00017)
